# Protein modification > phosphorylation > protein serine/threonine phosphatase superfamily > PPP Fe-Zn-dependent phosphatase families > PP4-class phosphatase complex > regulatory component PP4R3

Organism: Lupinus albus
Source: MapMan bin assignment (PLAZA 5.0)

Genes assigned to this bin (2):
- Lalb_Chr18g0058841
- Lalb_Chr13g0298401

Identifier: 18.4.25.1.3.3
Parent bin: Protein modification > phosphorylation > protein serine/threonine phosphatase superfamily > PPP Fe-Zn-dependent phosphatase families > PP4-class phosphatase complex
